L-tryptophan biosynthesis in Caballeronia sordidicola

Class: Amino-acid biosynthesis. Proteins placed by automatic annotation (unreviewed entries).

Sub-pathway: L-tryptophan from chorismate
Step 1 of 5: anthranilate synthase (EC 4.1.3.27). Genes: trpE (AWB64_05928, A0A158IBS6), trpE (BSU04_16090, A0A226X2A5), trpE (PAMC26510_15935, A0A2C9XWR8)
  chorismate + L-glutamine = anthranilate + pyruvate + L-glutamate + H(+) [RHEA:21732]
Step 2 of 5: anthranilate phosphoribosyltransferase (EC 2.4.2.18). Genes: trpD (AWB64_05930, A0A158IBM2), trpD (BSU04_16100, A0A226X277), trpD (PAMC26510_15925, A0A2C9XVE4)
  N-(5-phospho-beta-D-ribosyl)anthranilate + diphosphate = 5-phospho-alpha-D-ribose 1-diphosphate + anthranilate [RHEA:11768]
Step 3 of 5: phosphoribosylanthranilate isomerase (EC 5.3.1.24). Genes: trpF (AWB64_01913, A0A158FZ00), trpF (BSU04_30275, A0A226WUE6), trpF (PAMC26510_17125, A0A2C9XV75)
  N-(5-phospho-beta-D-ribosyl)anthranilate = 1-(2-carboxyphenylamino)-1-deoxy-D-ribulose 5-phosphate [RHEA:21540]
Step 4 of 5: indole-3-glycerol-phosphate synthase (EC 4.1.1.48). Genes: trpC (AWB64_05931, A0A158IDF0)
  1-(2-carboxyphenylamino)-1-deoxy-D-ribulose 5-phosphate + H(+) = (1S,2R)-1-C-(indol-3-yl)glycerol 3-phosphate + CO2 + H2O [RHEA:23476]
Step 5 of 5: tryptophan synthase (EC 4.2.1.20). Genes: trpB (AWB64_01914, A0A158FWZ0), trpA (AWB64_01916, A0A158FXA0), trpB (BSU04_30270, A0A226WVG2), trpA (BSU04_30260, A0A226WW40), trpB (PAMC26510_17120, A0A2C9XW65), trpA (PAMC26510_17110, A0A2C9XXD3)
  (1S,2R)-1-C-(indol-3-yl)glycerol 3-phosphate + L-serine = D-glyceraldehyde 3-phosphate + L-tryptophan + H2O [RHEA:10532]
